Organism: Ictalurus punctatus. Proteins placed by automatic annotation (unreviewed entries).

Sub-pathway: (N(omega)-L-arginino)succinate from L-aspartate and L-citrulline
Step 1 of 1: argininosuccinate synthase (EC 6.3.4.5). Genes: ass1 (W5UTL3)
  L-citrulline + L-aspartate + ATP = 2-(N(omega)-L-arginino)succinate + AMP + diphosphate + H(+) [RHEA:10932]

Sub-pathway: L-ornithine and urea from L-arginine
Step 1 of 1: arginase (EC 3.5.3.1). Genes: arg2 (A0A2D0QQX3), arg1 (A0A2D0S8J7)
  L-arginine + H2O = urea + L-ornithine [RHEA:20569]

Not placed at a step:
Other members. Genes: OTC (W5UIC6), ass1 (A0A2D0QCT5), otc (A0A2D0R336)

Pathway: urea cycle (nitrogen metabolism) in Ictalurus punctatus.
